A KEGG organism pathway
Organism: Yersinia hibernica CFS1934 (Prokaryotes > Bacteria > Enterobacteria > Yersinia)
The steps and any description are KEGG's general ones. This genome's genes are matched to them by orthology.

## Reactions
Lactosylceramide => Glucosylceramide. Lactosylceramide + H2O <=> Glucosylceramide + D-Galactose (R03355, EC 3.2.1.23). Catalysed by beta-galactosidase: D5F51_10965.
Gangliotriaosylceramide-II3 sulfate => Lactosylceramide sulfate. Gangliotriaosylceramide-II3 sulfate + H2O <=> Lactosylceramide sulfate + N-Acetyl-D-galactosamine (R12963, EC 3.2.1.52). Catalysed by hexosaminidase: D5F51_12855.
Globoside => alpha-D-Galactosyl-(1->4)-beta-D-galactosyl-(1->4)-beta-D-glucosyl-(1<->1)-ceramide. alpha-D-Galactosyl-(1->4)-beta-D-galactosyl-(1->4)-beta-D-glucosyl-(1<->1)-ceramide + N-Acetyl-D-galactosamine <=> Globoside + H2O (R04184, EC 3.2.1.52). Catalysed by hexosaminidase: D5F51_12855.
N-Acetyl-D-galactosaminyl-(N-acetylneuraminyl)-D-galactosyl-D-glucosylceramide => GM3. N-Acetyl-D-galactosaminyl-(N-acetylneuraminyl)-D-galactosyl-D-glucosylceramide + H2O <=> GM3 + N-Acetyl-D-galactosamine (R04586, EC 3.2.1.52). Catalysed by hexosaminidase: D5F51_12855.
GA2 => Lactosylceramide. GA2 + H2O <=> Lactosylceramide + N-Acetyl-D-galactosamine (R03492, EC 3.2.1.52). Catalysed by hexosaminidase: D5F51_12855.

This pathway is Sphingolipid metabolism - Yersinia hibernica CFS1934.
KEGG pathway yhi00600
Class: Metabolism > Lipid metabolism
